Arginine biosynthesis in Thermodesulfobium narugense DSM 14796

Genome GCF_000212395.1 (Clostridia); 12 of 12 orthologous groups present.

- ArgA, N-acetylglutamate synthase (COG1246; EC 2.3.1.1): THENA_RS01410 (WP_281054597.1, 148 aa)
  L-glutamate + acetyl-CoA = N-acetyl-L-glutamate + CoA + H(+)
- ArgJ, Glutamate N-acetyltransferase (ornithine transacetylase) (COG1364; EC 2.3.1.1;EC 2.3.1.35): THENA_RS06130 (WP_013756536.1, 396 aa)
  L-glutamate + acetyl-CoA = N-acetyl-L-glutamate + CoA + H(+); N(2)-acetyl-L-ornithine + L-glutamate = N-acetyl-L-glutamate + L-ornithine
- ArgB, N-acetylglutamate kinase (COG0548; EC 2.7.2.8): THENA_RS06135 (WP_013756537.1, 288 aa)
  N-acetyl-L-glutamate + ATP = N-acetyl-L-glutamyl 5-phosphate + ADP
- ArgC, N-acetyl-gamma-glutamylphosphate reductase (COG0002; EC 1.2.1.38): THENA_RS06125 (WP_013756535.1, 346 aa)
  N-acetyl-L-glutamate 5-semialdehyde + phosphate + NADP(+) = N-acetyl-L-glutamyl 5-phosphate + NADPH + H(+)
- ArgD, Acetylornithine aminotransferase (COG0160; EC 2.6.1.11): THENA_RS00810 (WP_013755539.1, 454 aa)
  N(2)-acetyl-L-ornithine + 2-oxoglutarate = N-acetyl-L-glutamate 5-semialdehyde + L-glutamate
- ArgD, Acetylornithine aminotransferase (COG4992; EC 2.6.1.11;EC 2.6.1.17): THENA_RS05545 (WP_013756431.1, 396 aa)
  N(2)-acetyl-L-ornithine + 2-oxoglutarate = N-acetyl-L-glutamate 5-semialdehyde + L-glutamate; N-succinyl-(2S,6S)-2,6-diaminopimelate + 2-oxoglutarate = (S)-2-succinylamino-6-oxoheptanedioate + L-glutamate
- ArgE, Acetylornithine deacetylase (COG0624; EC 3.5.1.16): THENA_RS05215 (WP_013756376.1, 460 aa), THENA_RS08305 (WP_013756953.1, 377 aa)
  N(2)-acetyl-L-ornithine + H2O = L-ornithine + acetate
- CarA, Carbamoylphosphate synthase small subunit (COG0505; EC 6.3.5.5): THENA_RS03690 (WP_041438347.1, 366 aa)
  hydrogencarbonate + L-glutamine + 2 ATP + H2O = carbamoyl phosphate + L-glutamate + 2 ADP + phosphate + 2 H(+)
- CarB, Carbamoylphosphate synthase large subunit (COG0458; EC 6.3.5.5): THENA_RS03695 (WP_013756090.1, 1076 aa)
  hydrogencarbonate + L-glutamine + 2 ATP + H2O = carbamoyl phosphate + L-glutamate + 2 ADP + phosphate + 2 H(+)
- ArgF, Ornithine carbamoyltransferase (COG0078; EC 2.1.3.3): THENA_RS04975 (WP_013756328.1, 309 aa)
  carbamoyl phosphate + L-ornithine = L-citrulline + phosphate + H(+)
- ArgG, Argininosuccinate synthase (COG0137; EC 6.3.4.5): THENA_RS02450 (WP_041437909.1, 401 aa)
  L-citrulline + L-aspartate + ATP = 2-(N(omega)-L-arginino)succinate + AMP + diphosphate + H(+)
- ArgH, Argininosuccinate lyase (COG0165; EC 4.3.2.1): THENA_RS02455 (WP_013755854.1, 486 aa)
  2-(N(omega)-L-arginino)succinate = fumarate + L-arginine
